Path2Models BMID000000141923: Porphyrin and chlorophyll metabolism
Organism: Wolbachia sp. subsp. Drosophila simulans (strain wRi)
23 reactions and 21 genes.
The model assigns no subsystems; reactions are grouped by the KEGG pathway of their KEGG reaction, so a group may be only a fragment of its pathway. Arrows are two-way because the pipeline did not curate directions.

1. succinyl-CoA:glycine C-succinyltransferase (decarboxylating) (MNXR628_i), EC 2.3.1.37
   H(+) + glycine + succinyl-CoA(5-) <=> CoA + CO(2) + 5-aminolevulinate  (intracellular)
   Genes: WRi_013060

2. 5-aminolevulinate hydro-lyase (adding 5-aminolevulinate and cyclizing; porphobilinogen-forming) (MNXR4380_i), EC 4.2.1.24
   H(+) + 2 H2O + porphobilinogen(1-) <=> 2 5-aminolevulinate  (intracellular)
   Genes: WRi_000940 or MetaCyc_GHAN_84_MONOMER

3. (S)-4-Amino-5-oxopentanoate 4,5-aminomutase (MNXR2422_i), EC 5.4.3.8
   5-aminolevulinate <=> (S)-4-amino-5-oxopentanoic acid zwitterion  (intracellular)
   Genes: MetaCyc_GHAN_352_MONOMER

4. L-glutamate-semialdehyde: NADP+ oxidoreductase(L-glutamyl-tRNA(Glu)-forming) (MNXR48203_i), EC 1.2.1.70
   H(+) + NADPH + L-glutamyl-tRNA(Glu) <=> (S)-4-amino-5-oxopentanoic acid zwitterion + NADP(+) + tRNA(Glu)  (intracellular)

5. magnesium-protoporphyrin-IX 13-monomethyl ester,NADPH:oxygen oxidoreductase (hydroxylating) (MNXR51738_i), EC 1.14.13.81
   H2O + NADP(+) + 131-hydroxy-magnesium-protoporphyrin IX 13-monomethyl ester <=> H(+) + dioxygen + NADPH + magnesium-protoporphyrin IX 13-monomethyl ester  (intracellular)

6. S-adenosyl-L-methionine:magnesium-protoporphyrin-IX O-methyltransferase (MNXR51131_i), EC 2.1.1.11
   S-adenosyl-L-homocysteine + magnesium-protoporphyrin IX 13-monomethyl ester <=> S-adenosyl-L-methionine + Mg-protoporphyrin  (intracellular)

7. coproporphyrinogen-III:S-adenosyl-L-methionine oxidoreductase(decarboxylating) (MNXR1273_i), EC 1.3.99.22
   2 CO(2) + 2 5'-deoxyadenosine + protoporphyrinogen(2-) + 2 L-methionine zwitterion <=> 2 S-adenosyl-L-methionine + coproporphyrinogen III(4-)  (intracellular)
   Genes: WRi_011940 or MetaCyc_GHAN_1126_MONOMER

8. Coproporphyrinogen:oxygen oxidoreductase(decarboxylating) (MNXR1272_i), EC 1.3.3.3
   2 H(+) + dioxygen + coproporphyrinogen III(4-) <=> 2 CO(2) + 2 H2O + protoporphyrinogen(2-)  (intracellular)
   Genes: WRi_011940 or MetaCyc_GHAN_1126_MONOMER

9. Uroporphyrinogen-III carboxy-lyase (MNXR5288_i), EC 4.1.1.37
   4 H(+) + uroporphyrinogen III(8-) <=> 4 CO(2) + coproporphyrinogen III(4-)  (intracellular)
   Genes: WRi_009840 or MetaCyc_GHAN_923_MONOMER

10. Uroporphyrinogen I carboxy-lyase (MNXR5289_i), EC 4.1.1.37
   4 H(+) + uroporphyrinogen I <=> 4 CO(2) + coproporphyrinogen I  (intracellular)
   Genes: WRi_009840 or MetaCyc_GHAN_923_MONOMER

11. protoporphyrinogen-IX:oxygen oxidoreductase (MNXR56673_i), EC 1.3.3.4
   3 hydrogen peroxide + Protoporphyrin <=> protoporphyrinogen(2-) + 3 dioxygen  (intracellular)
   Genes: MetaCyc_GHAN_302_MONOMER

12. magnesium-protoporphyrin-IX 13-monomethyl ester,NADPH:oxygen oxidoreductase (hydroxylating) (MNXR37660_i), EC 1.14.13.81
   2 H2O + NADP(+) + 131-oxo-magnesium-protoporphyrin IX 13-monomethyl ester <=> H(+) + dioxygen + NADPH + 131-hydroxy-magnesium-protoporphyrin IX 13-monomethyl ester  (intracellular)

13. magnesium-protoporphyrin-IX 13-monomethyl ester,NADPH:oxygen oxidoreductase (hydroxylating) (MNXR37661_i), EC 1.14.13.81
   2 H2O + NADP(+) + divinyl protochlorophyllide a <=> H(+) + dioxygen + NADPH + 131-oxo-magnesium-protoporphyrin IX 13-monomethyl ester  (intracellular)

14. Magnesium-protoporphyrin IX chelatase (MNXR55730_i), EC 6.6.1.1
   H2O + ATP + Mg(2+) + Protoporphyrin <=> 3 H(+) + ADP + phosphate + Mg-protoporphyrin  (intracellular)
   Genes: MetaCyc_GHAN_709_MONOMER

15. Chlorophyllide-a:NADP+ 7,8-oxidoreductase (MNXR38018_i), EC 1.3.1.33
   H(+) + NADPH + monovinyl protochlorophyllide a <=> NADP(+) + chlorophyllide a  (intracellular)

16. ATP-dependent ferredoxin:protochlorophyllide-a 7,8-oxidoreductase (MNXR60060_i), EC 1.3.7.7
   reduced ferredoxin + 2 ATP + chlorophyllide a <=> oxidized ferredoxin + 2 ADP + 2 phosphate + monovinyl protochlorophyllide a  (intracellular)

17. chlorophyllide-a:NADP+ oxidoreductase (MNXR38021_i), EC 1.3.1.33, 1.3.1.75
   H(+) + NADPH + divinyl protochlorophyllide a <=> NADP(+) + monovinyl protochlorophyllide a  (intracellular)

18. L-glutamate:tRNA(Glu) ligase (AMP-forming) (MNXR48752_i), EC 6.1.1.17, 6.1.1.24
   ATP + L-glutamate + tRNA(Glu) <=> diphosphate(3-) + AMP + L-glutamyl-tRNA(Glu)  (intracellular)
   Genes: WRi_003090 or WRi_006210 or MetaCyc_GHAN_287_MONOMER or MetaCyc_GHAN_581_MONOMER

19. protoheme IX farnesyltransferase (MNXR55622_i), EC 2.5.1.-
   H2O + heme b + Farnesyl diphosphate <=> diphosphate(3-) + ferroheme o  (intracellular)
   Genes: WRi_004810 or MetaCyc_GHAN_446_MONOMER

20. R07412 (MNXR2936_i)
   ferroheme o <=> heme a  (intracellular)
   Genes: WRi_003120

21. protoheme ferro-lyase (protoporphyrin-forming) (MNXR55401_i), EC 4.99.1.1
   2 H(+) + heme b <=> Fe(2+) + Protoporphyrin  (intracellular)
   Genes: WRi_011580 or MetaCyc_GHAN_1092_MONOMER

22. Hydroxymethylbilane hydro-lyase(cyclizing) (MNXR5287_i), EC 4.2.1.75
   H2O + uroporphyrinogen III(8-) <=> preuroporphyrinogen(8-)  (intracellular)
   Genes: WRi_009490

23. porphobilinogen:(4-[2-carboxyethyl]-3-[carboxymethyl]pyrrol-2-yl)methyltransferase (hydrolysing) (MNXR2980_i), EC 2.5.1.61, 4.2.1.24, 4.3.1.8
   H2O + 4 porphobilinogen(1-) <=> 4 NH4(+) + preuroporphyrinogen(8-)  (intracellular)
   Genes: WRi_003560

Genes: WRi_013060, WRi_011940, MetaCyc_GHAN_1126_MONOMER, WRi_004810, MetaCyc_GHAN_446_MONOMER, WRi_011580, MetaCyc_GHAN_1092_MONOMER, WRi_009840, MetaCyc_GHAN_923_MONOMER, WRi_009490, WRi_003560, WRi_000940, MetaCyc_GHAN_84_MONOMER, WRi_003090, WRi_006210, MetaCyc_GHAN_287_MONOMER, MetaCyc_GHAN_581_MONOMER, WRi_003120, MetaCyc_GHAN_709_MONOMER, MetaCyc_GHAN_302_MONOMER, MetaCyc_GHAN_352_MONOMER